# Thermogenesis - Ovis aries (sheep)
KEGG pathway oas04714
Organism: Ovis aries (sheep) (Eukaryotes > Animals > Mammals > Artiodactyla)
Genes are placed on KEGG's reference pathway by orthology. The organism may not use every step.
Class: Organismal Systems > Environmental adaptation

Thermogenesis is essential for warm-blooded animals, ensuring normal cellular and physiological function under conditions of environmental challenge. Thermogenesis in brown and beige adipose tissue is mainly controlled by norepinephrine, which is released from sympathetic nervous system in response to cold or dietary stimuli. The mitochondrial uncoupling protein 1 (UCP1) is responsible for the process whereby chemical energy is converted into heat in these adipocytes. Activation of these adipocytes leads to an increase in calorie consumption and is expected to improve overweight conditions, providing a potential strategy for treating obesity and its related metabolic disorders.

[Interactions and regulation (reference wiring, genes placed by orthology)]
- Triiodothyronine indirectly inhibits PRKAA2 group (PRKAA2, PRKAA1, PRKAB1, PRKAB2, PRKAG3, PRKAG1, PRKAG2).
- PRKAA2 group indirectly inhibits L-Noradrenaline.
- L-Noradrenaline activates ADRB3.
- ADRB3 activates GNAS/101102411 [GNAS].
- GNAS/101102411 [GNAS] activates ADCY1 group (ADCY1, ADCY2, ADCY3, ADCY4, ADCY5, ADCY6, ADCY7, ADCY8, ADCY9, ADCY10, 101108001 [ADCY10]).
- ADCY1 group activates 3',5'-Cyclic AMP.
- 3',5'-Cyclic AMP activates PRKACB/PRKACA.
- PRKACB/PRKACA activates PLIN1, LIPE, CREB1 group (CREB1, CREB3L4, CREB3L2, CREB3L3, CREB3L1, CREB3, CREB5), KDM3A/KDM3B and MAP3K5 by phosphorylation.
- MAP3K5 activates MAP2K3 by phosphorylation.
- MAP2K3 activates MAPK13 group (MAPK13, MAPK14, MAPK12, MAPK11) by phosphorylation.
- MAPK13 group activates PPARGC1A and ATF2 by phosphorylation.
- PPARGC1A induces expression of UCP1.
- ATF2 induces expression of PPARGC1A, FGF21, ZNF516 and UCP1.
- ZNF516 binds KDM1A.
- KDM3A/KDM3B binds SMARCA2 group (SMARCA2, SMARCA4, SMARCB1, SMARCC2, SMARCC1, SMARCD2, SMARCD3, SMARCD1, SMARCE1, ACTB, ACTG1, ACTL6A, ACTL6B, ARID1B, ARID1A, DPF3, DPF1) and PPARG.
- KDM3A/KDM3B induces expression of UCP1.
- SMARCA2 group binds PPARG.
- CREB1 group induces expression of ZNF516 and UCP1.
- PLIN1 acts indirectly on LIPE.
- Anandamide activates CNR1.
- CNR1 inhibits ADCY1 group.
- 2-Arachidonoylglycerol activates CNR1.
- PRDM16 binds ZNF516 and KDM1A.
- Nicotine indirectly inhibits PRKAA2 group.
- Estradiol-17beta indirectly inhibits PRKAA2 group.
- GCG indirectly inhibits PRKAA2 group.
- BMP8B/101120626 [BMP8] indirectly inhibits PRKAA2 group.
- Fatty acid activates UCP1.
- FGF21 activates FGFR1.
- FGFR1 activates FRS2.
- FRS2 activates GRB2/114110058 [GRB2].
- GRB2/114110058 [GRB2] activates SOS2/SOS1.
- SOS2/SOS1 activates HRAS group (HRAS, KRAS, NRAS, 114114919 [HRAS]).
- HRAS group indirectly activates RPS6KA1 group (RPS6KA1, RPS6KA3, RPS6KA2, RPS6KA6).
- RPS6KA1 group inhibits TSC1/TSC2 by phosphorylation.
- TSC1/TSC2 inhibits RHEB.
- RHEB activates RPTOR, MTOR and MLST8.
- MTOR binds MLST8.
- MTOR activates RPS6KB1/RPS6KB2 by phosphorylation.
- RPS6KB1/RPS6KB2 activates RPS6 group (RPS6, 101105666 [RP-S6e], 101116863 [RP-S6e], 105602663 [RP-S6e], 106991797 [RP-S6e], 114116599 [RP-S6e], 114118688 [RP-S6e], 121819715 [RP-S6e]) by phosphorylation.
- RPS6 group induces expression of UCP1 and FGF21.
- RPTOR binds MTOR.
- KLB binds FGFR1.
- NPR1 activates 3',5'-Cyclic GMP.
- 3',5'-Cyclic GMP activates PRKG1/PRKG2.
- PRKG1/PRKG2 activates PLIN1, LIPE and MAPK13 group by phosphorylation.
- AKT1S1 inhibits RPTOR and MTOR.

[Genes]
- SDHA (100036762): succinate dehydrogenase [ubiquinone] flavoprotein subunit, mitochondrial [K00234; EC 1.3.5.1]
- SDHB (101108729): succinate dehydrogenase [ubiquinone] iron-sulfur subunit, mitochondrial isoform X3 [K00235; EC 1.3.5.1]
- SDHC (101105616): succinate dehydrogenase cytochrome b560 subunit, mitochondrial [K00236]
- SDHD (101111485): succinate dehydrogenase [ubiquinone] cytochrome b small subunit, mitochondrial isoform X1 [K00237]
- 780442: succinate dehydrogenase (ubiquinone) membrane anchor subunit [K00237]
- 780772: succinate dehydrogenase (ubiquinone) membrane anchor subunit [K00237]
- 101113001: cytochrome b-c1 complex subunit Rieske, mitochondrial [K00411; EC 7.1.1.8]
- CYTB (808260): ubiquinol-cytochrome c reductase cytochrome b subunit [K00412]
- 101113599: ubiquinol-cytochrome c reductase cytochrome c1 subunit [K00413]
- 101110095: ubiquinol-cytochrome c reductase core subunit 1 [K00414]
- 101102527: ubiquinol-cytochrome c reductase core subunit 2 [K00415]
- UQCRH (100270719): ubiquinol-cytochrome c reductase subunit 6 [K00416]
- 101115589: ubiquinol-cytochrome c reductase subunit 6 [K00416]
- 101108663: ubiquinol-cytochrome c reductase subunit 7 [K00417]
- 101121420: ubiquinol-cytochrome c reductase subunit 8 [K00418]
- 101108778: ubiquinol-cytochrome c reductase subunit 9 [K00419]
- MGLL (101114312): monoglyceride lipase isoform X1 [K01054; EC 3.1.1.23]
- ACSL6 (101102389): long-chain-fatty-acid--CoA ligase 6 isoform X2 [K01897; EC 6.2.1.3]
- ACSL1 (101110905): long-chain-fatty-acid--CoA ligase 1 isoform X1 [K01897; EC 6.2.1.3]
- ACSL4 (101111781): long-chain-fatty-acid--CoA ligase 4 isoform X1 [K01897; EC 6.2.1.3]
- ACSL3 (101120728): fatty acid CoA ligase Acsl3 [K01897; EC 6.2.1.3]
- ACSL5 (101121475): long-chain-fatty-acid--CoA ligase 5 isoform X4 [K01897; EC 6.2.1.3]
- ATP8 (808253): F-type H+-transporting ATPase subunit 8 [K02125]
- ATP6 (808254): F-type H+-transporting ATPase subunit a [K02126]
- ATP5PB (101114570): F-type H+-transporting ATPase subunit b [K02127]
- 114118339: F-type H+-transporting ATPase subunit b [K02127]
- ATP5MC3 (101108285): F-type H+-transporting ATPase subunit c [K02128]
- 105615318: F-type H+-transporting ATPase subunit c [K02128]
- 114112591: F-type H+-transporting ATPase subunit c [K02128]
- ATP5MC1 (443410): F-type H+-transporting ATPase subunit c [K02128]
- ATP5MC2 (443542): F-type H+-transporting ATPase subunit c [K02128]
- 101102454: F-type H+-transporting ATPase subunit e [K02129]
- ATP5ME (101111455): F-type H+-transporting ATPase subunit e [K02129]
- 101113624: F-type H+-transporting ATPase subunit f [K02130]
- ATP5MF (105610140): F-type H+-transporting ATPase subunit f [K02130]
- ATP5PF (101113030): F-type H+-transporting ATPase subunit 6 [K02131]
- ATP5F1A (101111413): F-type H+-transporting ATPase subunit alpha [K02132]
- 101119460: F-type H+-transporting ATPase subunit alpha [K02132]
- ATP5F1B (101106318): ATP synthase subunit beta, mitochondrial [K02133; EC 7.1.2.2]
- ATP5F1D (101117502): F-type H+-transporting ATPase subunit delta [K02134]
- ATP5F1E (105606223): F-type H+-transporting ATPase subunit epsilon [K02135]
- 114113047: F-type H+-transporting ATPase subunit epsilon [K02135]
- ATP5F1C (101115299): F-type H+-transporting ATPase subunit gamma [K02136]
- ATP5PO (100305130): F-type H+-transporting ATPase subunit O [K02137]
- ATP5PD (100217408): F-type H+-transporting ATPase subunit d [K02138]
- 105603365: F-type H+-transporting ATPase subunit d [K02138]
- 101118348: F-type H+-transporting ATPase subunit g [K02140]
- ATP5MG (101123491): F-type H+-transporting ATPase subunit g [K02140]
- COX1 (808251): cytochrome c oxidase subunit I [K02256; EC 7.1.1.9]
- 101105425: LOW QUALITY PROTEIN: protoheme IX farnesyltransferase, mitochondrial [K02257; EC 2.5.1.141]
- 101118455: cytochrome c oxidase assembly protein subunit 11 [K02258]
- COX15 (100170322): cytochrome c oxidase assembly protein COX15 homolog isoform X1 [K02259; EC 1.17.99.9]
- COX2 (808252): cytochrome c oxidase subunit 2 [K02261]
- COX3 (808261): cytochrome c oxidase subunit 3 [K02262]
- COX5A (100170667): cytochrome c oxidase subunit 5a [K02264]
- 101117799: cytochrome c oxidase subunit 5a [K02264]
- 114117785: cytochrome c oxidase subunit 7A2, mitochondrial-like [K02270]
- 101108109: cytochrome c oxidase subunit 7B, mitochondrial-like [K02271]
- 114114909: cytochrome c oxidase subunit 7C, mitochondrial [K02272]
- 121817046: cytochrome c oxidase subunit 8C, mitochondrial [K02273]
- HRAS (101104357): GTPase HRas isoform X1 [K02833]
- 114114919: GTPase HRas-like [K02833]
- RPS6 (100037665): small ribosomal subunit protein eS6 [K02991]
- 101105666: small subunit ribosomal protein S6e [K02991]
- 101116863: small subunit ribosomal protein S6e [K02991]
- 105602663: small subunit ribosomal protein S6e [K02991]
- 106991797: small subunit ribosomal protein S6e [K02991]
- 114116599: small subunit ribosomal protein S6e [K02991]
- 114118688: small subunit ribosomal protein S6e [K02991]
- 121819715: small subunit ribosomal protein S6e [K02991]
- SOS2 (101102732): son of sevenless homolog 2 isoform X1 [K03099]
- SOS1 (101118865): son of sevenless homolog 1 isoform X2 [K03099]
- ND1 (808249): NADH dehydrogenase subunit 1 [K03878; EC 7.1.1.2]
- ND2 (808250): NADH dehydrogenase subunit 2 [K03879; EC 7.1.1.2]
- ND3 (808255): NADH dehydrogenase subunit 3 [K03880; EC 7.1.1.2]
- ND4 (808257): NADH dehydrogenase subunit 4 [K03881; EC 7.1.1.2]
- ND4L (808256): NADH dehydrogenase subunit 4L [K03882; EC 7.1.1.2]
- ND5 (808258): NADH dehydrogenase subunit 5 [K03883; EC 7.1.1.2]
- ND6 (808259): NADH dehydrogenase subunit 6 [K03884; EC 7.1.1.2]
- NDUFS1 (101115434): NADH-ubiquinone oxidoreductase 75 kDa subunit, mitochondrial [K03934; EC 7.1.1.2]
- NDUFS2 (101104108): NADH dehydrogenase [ubiquinone] iron-sulfur protein 2, mitochondrial [K03935; EC 7.1.1.2]
- NDUFS3 (101118985): NADH dehydrogenase [ubiquinone] iron-sulfur protein 3, mitochondrial [K03936; EC 7.1.1.2]
- NDUFS4 (101118899): NADH dehydrogenase (ubiquinone) Fe-S protein 4 [K03937]
- NDUFS5 (101118232): NADH dehydrogenase (ubiquinone) Fe-S protein 5 [K03938]
- NDUFS6 (101111395): NADH dehydrogenase (ubiquinone) Fe-S protein 6 [K03939]
- NDUFS7 (101114702): NADH dehydrogenase [ubiquinone] iron-sulfur protein 7, mitochondrial isoform X6 [K03940; EC 7.1.1.2]
- NDUFS8 (101112935): NADH dehydrogenase [ubiquinone] iron-sulfur protein 8, mitochondrial isoform X1 [K03941; EC 7.1.1.2]
- NDUFV1 (101121129): NADH dehydrogenase [ubiquinone] flavoprotein 1, mitochondrial [K03942; EC 7.1.1.2]
- NDUFV2 (101103690): NADH dehydrogenase [ubiquinone] flavoprotein 2, mitochondrial [K03943; EC 7.1.1.2]
- NDUFV3 (101105620): NADH dehydrogenase (ubiquinone) flavoprotein 3 [K03944]
- 121815982: NADH dehydrogenase [ubiquinone] 1 alpha subcomplex subunit 1 [K03945]
- NDUFA2 (101119470): NADH dehydrogenase (ubiquinone) 1 alpha subcomplex subunit 2 [K03946]
- NDUFA3 (101103257): NADH dehydrogenase (ubiquinone) 1 alpha subcomplex subunit 3 [K03947]
- 101114379: NADH dehydrogenase (ubiquinone) 1 alpha subcomplex subunit 5 [K03949]
- NDUFA5 (101123463): NADH dehydrogenase (ubiquinone) 1 alpha subcomplex subunit 5 [K03949]
- NDUFA6 (101114007): NADH dehydrogenase (ubiquinone) 1 alpha subcomplex subunit 6 [K03950]
- NDUFA7 (101103062): NADH dehydrogenase (ubiquinone) 1 alpha subcomplex subunit 7 [K03951]
- NDUFA8 (101114253): NADH dehydrogenase (ubiquinone) 1 alpha subcomplex subunit 8 [K03952]
- NDUFA9 (101115781): NADH dehydrogenase (ubiquinone) 1 alpha subcomplex subunit 9 [K03953]
- NDUFA10 (101122393): NADH dehydrogenase (ubiquinone) 1 alpha subcomplex subunit 10 [K03954]
- NDUFAB1 (101115773): NADH dehydrogenase (ubiquinone) 1 alpha/beta subcomplex 1, acyl-carrier protein [K03955]
- 101116843: NADH dehydrogenase (ubiquinone) 1 alpha/beta subcomplex 1, acyl-carrier protein [K03955]
- NDUFA11 (101108484): NADH dehydrogenase (ubiquinone) 1 alpha subcomplex subunit 11 [K03956]
- NDUFB1 (101113437): NADH dehydrogenase (ubiquinone) 1 beta subcomplex subunit 1 [K03957]
- 114115567: NADH dehydrogenase (ubiquinone) 1 beta subcomplex subunit 1 [K03957]
- NDUFB2 (101107189): NADH dehydrogenase (ubiquinone) 1 beta subcomplex subunit 2 [K03958]
- NDUFB3 (101106662): NADH dehydrogenase (ubiquinone) 1 beta subcomplex subunit 3 [K03959]
- NDUFB4 (101108353): NADH dehydrogenase (ubiquinone) 1 beta subcomplex subunit 4 [K03960]
- NDUFB5 (101108008): NADH dehydrogenase (ubiquinone) 1 beta subcomplex subunit 5 [K03961]
- NDUFB6 (100462693): NADH dehydrogenase (ubiquinone) 1 beta subcomplex subunit 6 [K03962]
- NDUFB7 (101121851): NADH dehydrogenase (ubiquinone) 1 beta subcomplex subunit 7 [K03963]
- NDUFB8 (100415906): NADH dehydrogenase (ubiquinone) 1 beta subcomplex subunit 8 [K03964]
- NDUFB9 (101106179): NADH dehydrogenase (ubiquinone) 1 beta subcomplex subunit 9 [K03965]
- NDUFB10 (101112370): NADH dehydrogenase (ubiquinone) 1 beta subcomplex subunit 10 [K03966]
- NDUFC1 (101116510): NADH dehydrogenase (ubiquinone) 1 subunit C1 [K03967]
- 114112897: NADH dehydrogenase (ubiquinone) 1 subunit C1 [K03967]
- NDUFC2 (101109923): NADH dehydrogenase (ubiquinone) 1 subunit C2 [K03968]
- ADRB3 (100294559): beta-3 adrenergic receptor [K04143]
- CNR1 (101111639): cannabinoid receptor 1 [K04277]
- PRKACB (101108785): cAMP-dependent protein kinase catalytic subunit beta isoform X1 [K04345; EC 2.7.11.11]
- PRKACA (443094): cAMP-dependent protein kinase catalytic subunit alpha [K04345; EC 2.7.11.11]
- FGFR1 (780507): fibroblast growth factor receptor 1 isoform X2 [K04362; EC 2.7.10.1]
- GRB2 (101109893): growth factor receptor-bound protein 2 isoform X5 [K04364]
- 114110058: growth factor receptor-bound protein 2 [K04364]
- RPS6KA1 (101110124): ribosomal protein S6 kinase alpha-1 isoform X1 [K04373; EC 2.7.11.1]
- RPS6KA3 (101111428): ribosomal protein S6 kinase alpha-3 isoform X2 [K04373; EC 2.7.11.1]
- RPS6KA2 (101114530): ribosomal protein S6 kinase alpha-2 isoform X1 [K04373; EC 2.7.11.1]
- RPS6KA6 (101121915): ribosomal protein S6 kinase alpha-6 isoform X8 [K04373; EC 2.7.11.1]
- MAP3K5 (101121018): mitogen-activated protein kinase kinase kinase 5 isoform X2 [K04426; EC 2.7.11.25]
- MAP2K3 (101122959): dual specificity mitogen-activated protein kinase kinase 3 [K04432; EC 2.7.12.2]
- MAPK13 (100194428): mitogen-activated protein kinase 13 [K04441; EC 2.7.11.24]
- MAPK14 (100217411): mitogen-activated protein kinase 14 [K04441; EC 2.7.11.24]
- MAPK12 (101115956): mitogen-activated protein kinase 12 isoform X1 [K04441; EC 2.7.11.24]
- MAPK11 (101116223): mitogen-activated protein kinase 11 isoform X2 [K04441; EC 2.7.11.24]
- ATF2 (101108548): cyclic AMP-dependent transcription factor ATF-2 isoform X1 [K04450]
- 101102411: neuroendocrine secretory protein 55 [K04632]
- GNAS (101115640): guanine nucleotide-binding protein G(s) subunit alpha isoforms short isoform X5 [K04632]
- RPS6KB1 (101107371): ribosomal protein S6 kinase beta-1 isoform X1 [K04688; EC 2.7.11.1]
- RPS6KB2 (101109574): ribosomal protein S6 kinase beta-2 [K04688; EC 2.7.11.1]
- GCG (443179): pro-glucagon isoform X1 [K05259]
- ACTB (443052): actin, cytoplasmic 1 [K05692]
- ACTG1 (443340): actin, cytoplasmic 2 [K05692]
- CREB1 (443118): cyclic AMP-responsive element-binding protein 1 isoform X1 [K05870]
- LIPE (100169699): hormone-sensitive lipase [K07188; EC 3.1.1.79]
- PRKAA2 (100127210): 5'-AMP-activated protein kinase catalytic subunit alpha-2 [K07198; EC 2.7.11.31]
- PRKAA1 (101103425): 5'-AMP-activated protein kinase catalytic subunit alpha-1 isoform X1 [K07198; EC 2.7.11.31]
- PRKAB1 (101107899): 5'-AMP-activated protein kinase subunit beta-1 [K07199]
- PRKAB2 (101113114): 5'-AMP-activated protein kinase subunit beta-2 [K07199]
- PRKAG3 (100142674): 5'-AMP-activated protein kinase subunit gamma-3 [K07200]
- PRKAG1 (101103143): 5'-AMP-activated protein kinase subunit gamma-1 isoform X3 [K07200]
- PRKAG2 (101104483): 5'-AMP-activated protein kinase subunit gamma-2 isoform X5 [K07200]
- PPARGC1A (443270): peroxisome proliferator-activated receptor gamma coactivator 1-alpha isoform X1 [K07202]
- MTOR (100271659): serine/threonine-protein kinase mTOR [K07203; EC 2.7.11.1]
- RPTOR (101119321): regulatory-associated protein of mTOR isoform X4 [K07204]
- TSC1 (101119127): hamartin isoform X1 [K07206]
- TSC2 (101115088): tuberin isoform X1 [K07207]
- RHEB (100302069): GTP-binding protein Rheb [K07208]
- PRKG1 (443010): cGMP-dependent protein kinase 1 isoform X2 [K07376; EC 2.7.11.12]
- KRAS (101114005): GTPase KRas isoform X1 [K07827]
- NRAS (101102438): GTPase NRas [K07828]
- ADCY1 (101117327): adenylate cyclase type 1 isoform X1 [K08041; EC 4.6.1.1]
- ADCY2 (101102089): adenylate cyclase type 2 [K08042; EC 4.6.1.1]
- ADCY3 (101108203): adenylate cyclase type 3 isoform X1 [K08043; EC 4.6.1.1]
- ADCY4 (101119139): adenylate cyclase type 4 isoform X1 [K08044; EC 4.6.1.1]
- ADCY5 (105602258): adenylate cyclase type 5 [K08045; EC 4.6.1.1]
- ADCY6 (101105735): adenylate cyclase type 6 isoform X2 [K08046; EC 4.6.1.1]
- ADCY7 (101112667): adenylate cyclase type 7 isoform X7 [K08047; EC 4.6.1.1]
- ADCY8 (101121944): adenylate cyclase type 8 isoform X1 [K08048; EC 4.6.1.1]
- ADCY9 (101122401): adenylate cyclase type 9 [K08049; EC 4.6.1.1]
- MLST8 (101114666): target of rapamycin complex subunit LST8 isoform X1 [K08266]
- PPARG (443513): peroxisome proliferator-activated receptor gamma [K08530]
- CPT1A (443434): carnitine O-palmitoyltransferase 1, liver isoform [K08765; EC 2.3.1.21]
- CPT2 (101118317): carnitine O-palmitoyltransferase 2, mitochondrial [K08766; EC 2.3.1.21]
- PLIN1 (100135431): perilipin-1 [K08768]
- UCP1 (494434): mitochondrial brown fat uncoupling protein 1 [K08769]
- NDUFAF3 (101108261): NADH dehydrogenase [ubiquinone] 1 alpha subcomplex assembly factor 3 [K09008]
- CREB5 (101112976): cyclic AMP-responsive element-binding protein 5 isoform X2 [K09047]
- CREB3L4 (101107485): cyclic AMP-responsive element-binding protein 3-like protein 4 isoform X2 [K09048]
- CREB3L2 (101108743): cyclic AMP-responsive element-binding protein 3-like protein 2 [K09048]
- CREB3L3 (101113586): cyclic AMP-responsive element-binding protein 3-like protein 3 isoform X1 [K09048]
- CREB3L1 (101113882): cyclic AMP-responsive element-binding protein 3-like protein 1 [K09048]
- CREB3 (101114243): cyclic AMP-responsive element-binding protein 3 [K09048]
- 101108001: adenylate cyclase type 10-like isoform X4 [K11265; EC 4.6.1.1]
- ADCY10 (101111248): adenylate cyclase type 10 [K11265; EC 4.6.1.1]
- ACTL6A (101108709): actin-like protein 6A isoform X1 [K11340]
- NDUFB11 (101117734): NADH dehydrogenase (ubiquinone) 1 beta subcomplex subunit 11 [K11351]
- NDUFA12 (100270720): NADH dehydrogenase (ubiquinone) 1 alpha subcomplex subunit 12 [K11352]
- NDUFA13 (101104823): NADH dehydrogenase (ubiquinone) 1 alpha subcomplex subunit 13 [K11353]
- SIRT6 (101113327): NAD-dependent protein deacylase sirtuin-6 isoform X1 [K11416; EC 2.3.1.286]
- KDM1A (101121409): lysine-specific histone demethylase 1A isoform X1 [K11450; EC 1.14.99.66]
- SMARCA2 (101110736): SWI/SNF-related matrix-associated actin-dependent regulator of chromatin subfamily A member 2/4 [K11647; EC 5.6.2.-]
- SMARCA4 (101116565): SWI/SNF-related matrix-associated actin-dependent regulator of chromatin subfamily A member 2/4 [K11647; EC 5.6.2.-]
- SMARCB1 (101110622): SWI/SNF-related matrix-associated actin-dependent regulator of chromatin subfamily B member 1 [K11648]
- SMARCC2 (101103147): SWI/SNF-related matrix-associated actin-dependent regulator of chromatin subfamily C [K11649]
- SMARCC1 (101121808): SWI/SNF-related matrix-associated actin-dependent regulator of chromatin subfamily C [K11649]
- SMARCD2 (101104326): SWI/SNF-related matrix-associated actin-dependent regulator of chromatin subfamily D [K11650]
- SMARCD3 (101114864): SWI/SNF-related matrix-associated actin-dependent regulator of chromatin subfamily D [K11650]
- SMARCD1 (101120315): SWI/SNF-related matrix-associated actin-dependent regulator of chromatin subfamily D [K11650]
- SMARCE1 (101109721): SWI/SNF-related matrix-associated actin-dependent regulator of chromatin subfamily E member 1 [K11651]
- ACTL6B (101103114): actin-like protein 6B [K11652]
- ARID1B (101108839): AT-rich interactive domain-containing protein 1 [K11653]
- ARID1A (101115263): AT-rich interactive domain-containing protein 1 [K11653]
- NPR1 (101123436): atrial natriuretic peptide receptor 1 [K12323; EC 4.6.1.2]
- NPPA (100294648): natriuretic peptides A precursor [K12334]
- NPPB (100294642): natriuretic peptides B precursor [K12335]
- FRS2 (101102468): fibroblast growth factor receptor substrate 2 [K12461]
- SLC25A20 (100147786): mitochondrial carnitine\/acylcarnitine carrier protein [K15109]
- SLC25A29 (101118905): mitochondrial basic amino acids transporter isoform X2 [K15109]
- KDM3A (101106756): lysine-specific demethylase 3A isoform X2 [K15601; EC 1.14.11.65]
- KDM3B (101111280): lysine-specific demethylase 3B isoform X2 [K15601; EC 1.14.11.65]
- AKT1S1 (101109114): proline-rich AKT1 substrate 1 isoform X1 [K16184]
- 101120626: bone morphogenetic protein 8B [K16622]
- BMP8B (105604271): bone morphogenetic protein 8B [K16622]
- PNPLA2 (101123166): patatin-like phospholipase domain-containing protein 2 [K16816; EC 3.1.1.3]
- 101103154: cytochrome c oxidase assembly protein COX18, mitochondrial isoform X2 [K17797]
- NDUFAF1 (101113336): NADH dehydrogenase [ubiquinone] 1 alpha subcomplex assembly factor 1 [K18159]
- NDUFAF2 (101107993): NADH dehydrogenase [ubiquinone] 1 alpha subcomplex assembly factor 2 [K18160]
- 101105884: NADH dehydrogenase [ubiquinone] 1 alpha subcomplex assembly factor 4-like [K18161]
- 101111245: NADH dehydrogenase [ubiquinone] 1 alpha subcomplex assembly factor 4 [K18161]
- NDUFAF5 (101111213): NADH dehydrogenase [ubiquinone] 1 alpha subcomplex assembly factor 5 [K18162; EC 2.1.1.-]
- NDUFAF6 (101109102): NADH dehydrogenase [ubiquinone] 1 alpha subcomplex assembly factor 6 [K18163]
- NDUFAF7 (101120907): NADH dehydrogenase [ubiquinone] 1 alpha subcomplex assembly factor 7 [K18164]
- 101118606: cytochrome c oxidase assembly factor 1 [K18173]
- 114118683: cytochrome c oxidase assembly factor 3 homolog, mitochondrial-like [K18175]
- 101104176: cytochrome c oxidase assembly factor 4 [K18177]
- 101109345: cytochrome c oxidase assembly factor 5 [K18178]
- 101113195: cytochrome c oxidase assembly factor 6 [K18179]
- 101116001: cytochrome c oxidase assembly factor 7 [K18180]
- 101121607: cytochrome c oxidase assembly protein subunit 16 [K18182]
- 101120042: cytochrome c oxidase assembly protein subunit 19 [K18183]
- 101117005: cytochrome c oxidase assembly protein subunit 20 [K18184]
- PRKG2 (101113758): cGMP-dependent protein kinase 2 isoform X3 [K19477; EC 2.7.11.12]
- CPT1B (443193): carnitine O-palmitoyltransferase 1, muscle isoform [K19523; EC 2.3.1.21]
- CPT1C (101113171): carnitine O-palmitoyltransferase 1, brain isoform isoform X1 [K19524; EC 2.3.1.21]
- DPF3 (101103652): zinc finger protein neuro-d4/cer-d4 [K22198]
- DPF1 (101110262): zinc finger protein neuro-d4/cer-d4 [K22198]
- KLB (101109707): beta-klotho [K22404]
- PRDM16 (101120004): histone-lysine N-methyltransferase PRDM16 isoform X1 [K22410; EC 2.1.1.367]
- ZNF516 (101109931): zinc finger protein 516 [K22411]
- FGF21 (101108510): fibroblast growth factor 21 [K22429]
- NDUFAF8 (101118800): NADH dehydrogenase [ubiquinone] 1 alpha subcomplex assembly factor 8 [K24726]
